cyclic electron flow

Organism: Aquilegia coerulea
Source: AcoeruleaCyc enzyme list, placed on PMN pathways by enzyme name (computationally predicted pathway/genome database)

Identifier: PWY-8270
Pathway class: Electron Transfer Chains; Photosynthesis
Expected taxonomic range: Cyanobacteriota; Dictyochophyceae; Glaucocystophyceae; Chlorarachniophyceae; Raphidophyceae; Eustigmatophyceae; Dinophyceae; Chromerida; Bacillariophyta; Cryptophyta; Haptophyceae; Xanthophyceae; Chlorophyta; Euglenozoa; Rhodophyta; Phaeophyceae; Chrysophyceae; Bacteria; Viridiplantae

Summary (from the reference record of this pathway):
The aerobic photosynthesis pathway generates two main products: proton motive force (which is translated to ATP production by ATP synthase) and NADPH. When the ATP supply drops and the level of NADPH rises, plant chloroplasts and cyanobacteria can shift to an alternative pathway that bypasses photosystem II, called "cyclic electron flow". In this pathway the electrons generated by photosystem I are transferred to ferredoxin, just like they are in regular photosynthesis. However, instead of transferring those electrons to EC 1.18.1.2, which results in NADPH production, the ferredoxin transfers the electrons to the NDH-1 complex, which returns them to the plastoquinone pool. Plastoquinol delivers the elelctrons to EC 7.1.1.6 (known better as the cytochrome b6f complex), which generates proton motive force due to the Q-cycle and transfers the electrons to plastocyanin. Plastocyanin delivers the electron back to photosystem I, closing the cycle. The truncated cycle bypasses NADPH production, but generates ATP due to the proton motive force generated by EC 7.1.1.6.

Reaction steps:
1. hν [cytosol] + a reduced plastocyanin [in] + an oxidized ferredoxin [iron-sulfur] cluster [out] => an oxidized plastocyanin [in] + a reduced ferredoxin [iron-sulfur] cluster [out] (EC 1.97.1.12; RXN-15479)
   enzyme: photosystem I, encoded by Aqcoe1G292300, Aqcoe5G471600, Aqcoe2G193600, Aqcoe5G272900, Aqcoe5G265600, Aqcoe5G380000, Aqcoe2G146000, Aqcoe2G187900, Aqcoe2G427500, Aqcoe6G262300, Aqcoe7G230600, Aqcoe7G226800, Aqcoe1G172500, Aqcoe1G382900, Aqcoe1G437100
   follows step 3
2. 2 reduced ferredoxin [iron-sulfur] cluster [out] + 6 H+ [out] + a plastoquinone => 4 H+ + 2 oxidized ferredoxin [iron-sulfur] cluster [out] + a plastoquinol (EC 7.1.1.10; RXN-22408)
   no enzyme is linked to this step in the database
3. a plastoquinol + 2 oxidized plastocyanin [in] + 2 H+ [out] => a plastoquinone + 4 H+ [in] + 2 reduced plastocyanin [in] (EC 7.1.1.6; PLASTOQUINOL--PLASTOCYANIN-REDUCTASE-RXN)
   enzyme: plastoquinol-plastocyanin reductase, encoded by Aqcoe2G164000, Aqcoe2G188900, Aqcoe2G189700, Aqcoe4G264400, Aqcoe7G231200, Aqcoe7G229800

Genes (21): Aqcoe1G292300, Aqcoe5G471600, Aqcoe2G193600, Aqcoe5G272900, Aqcoe5G265600, Aqcoe5G380000, Aqcoe2G146000, Aqcoe2G187900, Aqcoe2G427500, Aqcoe6G262300, Aqcoe7G230600, Aqcoe7G226800, Aqcoe1G172500, Aqcoe1G382900, Aqcoe1G437100, Aqcoe2G164000, Aqcoe2G188900, Aqcoe2G189700, Aqcoe4G264400, Aqcoe7G231200, Aqcoe7G229800
